Phospholipid metabolism in Pyruvatibacter mobilis

Class: Lipid metabolism. Proteins placed by automatic annotation (unreviewed entries).

Member: acyl phosphate:glycerol-3-phosphate acyltransferase (EC 2.3.1.275). Genes: plsY (GTQ45_08420, A0A845QC07)
  an acyl phosphate + sn-glycerol 3-phosphate = a 1-acyl-sn-glycero-3-phosphate + phosphate [RHEA:34075]
Member: phosphate acyltransferase (EC 2.3.1.274). Genes: plsX (GTQ45_08875, A0A845QCB1)
  a fatty acyl-[ACP] + phosphate = an acyl phosphate + holo-[ACP] [RHEA:42292]
